A KEGG organism pathway
Organism: Microbacterium lushaniae (Prokaryotes > Bacteria > Actinomycetota > Microbacterium)
Genes are placed on KEGG's reference pathway by orthology. The organism may not use every step.

Reaction sequence 1 (genes listed for only part of it)
1) D-Glucose 1-phosphate => ADP-glucose. ATP + D-Glucose 1-phosphate <=> Diphosphate + ADP-glucose (R00948, EC 2.7.7.27). Catalysed by glucose-1-phosphate adenylyltransferase: glgC (F6J85_07580).
2) ADP-glucose => Amylose. Reaction R02421. No gene is listed for this step.
3) Amylose <=> Starch (R02110, EC 2.4.1.18). Catalysed by 1,4-alpha-glucan branching enzyme: glgB (F6J85_09825).
4) Starch => Maltodextrin. Starch + n H2O <=> (n+1) Maltodextrin (R11261, EC 3.2.1.68). Catalysed by isoamylase: glgX (F6J85_02110).
5) Maltodextrin <=> 1-alpha-D-[(1->4)-alpha-D-Glucosyl](n-1)-alpha-D-glucopyranoside (R01824, EC 5.4.99.15). Catalysed by (1->4)-alpha-D-glucan 1-alpha-D-glucosylmutase: treY (F6J85_02115).
6) 1-alpha-D-[(1->4)-alpha-D-Glucosyl](n-1)-alpha-D-glucopyranoside => alpha,alpha-Trehalose. 1-alpha-D-[(1->4)-alpha-D-Glucosyl](n-1)-alpha-D-glucopyranoside + H2O <=> alpha,alpha-Trehalose + Maltodextrin (R11256, EC 3.2.1.141). Catalysed by maltooligosyltrehalose trehalohydrolase: treZ (F6J85_02120).

Reaction sequence 2
1) Starch => D-Glucose 1-phosphate. Starch + Orthophosphate <=> Amylose + D-Glucose 1-phosphate (R02111, EC 2.4.1.1). Catalysed by glycogen phosphorylase: F6J85_06585; glycogen debranching enzyme: glgX (F6J85_09815).
2) D-Glucose 1-phosphate <=> D-Glucose 6-phosphate (R08639, EC 5.4.2.2). Catalysed by phosphoglucomutase: F6J85_15445.

Further reactions
- D-Glucose 1-phosphate => UDP-glucose. UTP + D-Glucose 1-phosphate <=> Diphosphate + UDP-glucose (R00289, EC 2.7.7.9). Catalysed by UTP--glucose-1-phosphate uridylyltransferase: galU (F6J85_12015).
- D-Glucose => D-Glucose 6-phosphate. ATP + D-Glucose <=> ADP + D-Glucose 6-phosphate (R00299, EC 2.7.1.2). Catalysed by glucokinase: F6J85_04065, F6J85_06650, F6J85_15290.
- D-Glucose 6-phosphate <=> D-Fructose 6-phosphate (R00771, EC 5.3.1.9). Catalysed by glucose-6-phosphate isomerase: F6J85_07130, F6J85_07440.
- UDP-glucose + D-Glucose 6-phosphate => alpha,alpha'-Trehalose 6-phosphate. UDP-glucose + alpha-D-Glucose 6-phosphate <=> UDP + alpha,alpha'-Trehalose 6-phosphate (R02737, EC 2.4.1.15). Catalysed by trehalose 6-phosphate synthase: F6J85_10330.
- alpha,alpha'-Trehalose 6-phosphate => alpha,alpha-Trehalose. alpha,alpha'-Trehalose 6-phosphate + H2O <=> alpha,alpha-Trehalose + Orthophosphate (R02778, EC 3.1.3.12). Catalysed by trehalose 6-phosphate phosphatase: otsB (F6J85_10325).
- D-Glucose 1-phosphate + ADP-glucose => alpha-Maltose 1-phosphate. ADP-glucose + D-Glucose 1-phosphate <=> ADP + alpha-Maltose 1-phosphate (R11530, EC 2.4.1.342). Catalysed by alpha-maltose-1-phosphate synthase: glgA (F6J85_07585).
- alpha-Maltose 1-phosphate => Amylose. alpha-Maltose 1-phosphate + Amylose(n) <=> Orthophosphate + Amylose(n+2) (R09994, EC 2.4.99.16). Catalysed by starch synthase (maltosyl-transferring): F6J85_09820.
- Cellobiose => D-Glucose. Cellobiose + H2O <=> 2 D-Glucose (R00306, EC 3.2.1.21). Catalysed by beta-glucosidase: F6J85_08215; beta-glucosidase: F6J85_00645, F6J85_14470.
- Cellobiose => 6-Phospho-beta-D-glucosyl-(1,4)-D-glucose. Protein N(pi)-phospho-L-histidine + Cellobiose <=> Protein histidine + 6-Phospho-beta-D-glucosyl-(1,4)-D-glucose (R11172, EC 2.7.1.205). Catalysed by cellobiose PTS system EIIB component: F6J85_04485.
- Cellulose => Cellodextrin. Cellulose + H2O <=> Cellulose + Cellodextrin (R11307, EC 3.2.1.4). Catalysed by endoglucanase: F6J85_02720.
- Cellodextrin => Cellobiose + D-Glucose. Cellodextrin + (n-2) H2O <=> (n-2) D-Glucose + Cellobiose (R02887, EC 3.2.1.21). Catalysed by beta-glucosidase: F6J85_08215; beta-glucosidase: F6J85_00645, F6J85_14470.
- Cellodextrin <=> Cellobiose (R11308, EC 3.2.1.4). Catalysed by endoglucanase: F6J85_02720.
- Maltose => D-Glucose. Maltose + H2O <=> 2 D-Glucose (R00028, EC 3.2.1.20). Catalysed by alpha-glucosidase: F6J85_00500.
- Maltose => alpha-Maltose 1-phosphate. ATP + Maltose <=> ADP + alpha-Maltose 1-phosphate (R09945, EC 2.7.1.175). Catalysed by maltokinase: F6J85_01610, F6J85_10755.
- Sucrose => D-Glucose + D-Fructose. Sucrose + H2O <=> D-Fructose + D-Glucose (R00801, EC 3.2.1.20). Catalysed by alpha-glucosidase: F6J85_00500.
- D-Fructose => D-Fructose 6-phosphate. ATP + D-Fructose <=> ADP + D-Fructose 6-phosphate (R00760, EC 2.7.1.4). Catalysed by fructokinase: F6J85_13985.
- beta-D-Glucoside => D-Glucose. beta-D-Glucoside + H2O <=> D-Glucose + ROH (R03527, EC 3.2.1.21). Catalysed by beta-glucosidase: F6J85_08215; beta-glucosidase: F6J85_00645, F6J85_14470.

This pathway is Starch and sucrose metabolism - Microbacterium lushaniae.
KEGG pathway mlz00500
Class: Metabolism > Carbohydrate metabolism
